One subsystem of KBase model GCF_000011205.1, a genome-scale metabolic model of Sulfurisphaera tokodaii str. 7: 38 reactions and 29 genes.
The model file names no subsystems; reactions are grouped by the subsystem or pathway that their identifiers have in BiGG, VMH, KEGG or MetaCyc, so a group may be only a fragment of its pathway.

- Phosphate + Inosine ⇌ HYXN + Ribose 1-phosphate in the cytosol. inosine:phosphate alpha-D-ribosyltransferase (EC 2.4.2.1, 2.4.2.15), encoded by STK_RS05410.
- H2O + Inosine ⇌ D-Ribose + HYXN in the cytosol. Inosine ribohydrolase (EC 3.2.2.1, 3.2.2.2, 3.2.2.8), encoded by STK_RS11720 and STK_RS04475.
- H2O + Adenosine ⇌ D-Ribose + Adenine in the cytosol. Adenosine ribohydrolase (EC 3.2.2.1, 3.2.2.7, 3.2.2.8), encoded by STK_RS11720 and STK_RS04475.
- H2O + Xanthosine ⇌ D-Ribose + XAN in the cytosol. Xanthosine ribohydrolase (EC 3.2.2.1, 3.2.2.8), encoded by STK_RS11720 and STK_RS04475.
- H2O + Guanosine ⇌ D-Ribose + Guanine in the cytosol. Guanosine ribohydrolase (EC 3.2.2.1, 3.2.2.8), encoded by STK_RS11720 and STK_RS04475.
- Phosphate + Guanosine ⇌ Guanine + Ribose 1-phosphate in the cytosol. guanosine:phosphate alpha-D-ribosyltransferase (EC 2.4.2.1, 2.4.2.15), encoded by STK_RS05410.
- PRPP + Guanine → PPi + H+ + GMP in the cytosol. GMP:diphosphate 5-phospho-alpha-D-ribosyltransferase (EC 2.4.2.22, 2.4.2.7, 2.4.2.8), encoded by STK_RS02775 and STK_RS03135.
- ATP + H+ + GMP → ADP + GDP in the cytosol. ATP:GMP phosphotransferase (EC 2.7.4.8), no gene assigned.
- Phosphate + Deoxyguanosine ⇌ Guanine + deoxyribose-1-phosphate in the cytosol. Deoxyguanosine:orthophosphate ribosyltransferase (EC 2.4.2.1, 2.4.2.4), encoded by STK_RS05410.
- Phosphate + Deoxyadenosine ⇌ Adenine + deoxyribose-1-phosphate in the cytosol. Deoxyadenosine:orthophosphate ribosyltransferase (EC 2.4.2.1), encoded by STK_RS05410.
- Phosphate + Adenosine ⇌ Adenine + Ribose 1-phosphate in the cytosol. Adenosine:phosphate alpha-D-ribosyltransferase (EC 2.4.2.1), encoded by STK_RS05410.
- Phosphate + Xanthosine ⇌ XAN + Ribose 1-phosphate in the cytosol. Xanthosine:orthophosphate ribosyltransferase (EC 2.4.2.-, 2.4.2.1), encoded by STK_RS05410.
- PRPP + XAN → PPi + H+ + XMP in the cytosol. XMP:pyrophosphate phosphoribosyltransferase (EC 2.4.2.22, 2.4.2.8), encoded by STK_RS02775 and STK_RS03135.
- H2O + ATP + L-Glutamine + XMP → PPi + AMP + L-Glutamate + 3 H+ + GMP in the cytosol. Xanthosine-5'-phosphate:L-glutamine amido-ligase (AMP-forming) (EC 6.3.5.2), no gene assigned.
- Phosphate + Deoxyinosine ⇌ HYXN + deoxyribose-1-phosphate in the cytosol. Deoxyinosine:orthophosphate ribosyltransferase (EC 2.4.2.1, 2.4.2.4), encoded by STK_RS05410.
- H+ + 5'-Phosphoribosyl-4-carboxy-5-aminoimidazole → CO2 + AIR in the cytosol. 1-(5-Phospho-D-ribosyl)-5-amino-4-imidazolecarboxylate carboxy-lyase (EC 4.1.1.21), encoded by (purE [STK_RS04500] and STK_RS04505) or STK_RS04505 or purE [STK_RS04500].
- ATP + 5'-Phosphoribosylformylglycinamidine ⇌ ADP + Phosphate + H+ + AIR in the cytosol. 2-(Formamido)-N1-(5-phosphoribosyl)acetamidine cyclo-ligase (ADP-forming) (EC 6.3.3.1), encoded by purM [STK_RS08385].
- 5-Hydroxy-2-oxo-4-ureido-2,5-dihydro-1H-imidazole-5-carboxylate → CO2 + (R)-Allantoin in the cytosol. rxn04457, no gene assigned.
- H2O + L-Glutamine + PRPP → PPi + L-Glutamate + H+ + 5-Phosphoribosylamine in the cytosol. 5-phosphoribosylamine:diphosphate phospho-alpha-D-ribosyltransferase (glutamate-amidating) (EC 2.4.2.14), encoded by purF [STK_RS08370] and STK_RS08375.
- ATP + Glycine + 5-Phosphoribosylamine → ADP + Phosphate + H+ + GAR in the cytosol. 5-Phospho-D-ribosylamine:glycine ligase (ADP-forming) (EC 6.3.4.13), encoded by purD [STK_RS08380].
- ATP + GDP ⇌ ADP + GTP in the cytosol. ATP:GDP phosphotransferase (EC 2.7.4.6), encoded by ndk [STK_RS01565].
- GTP + L-Aspartate + IMP → Phosphate + GDP + 2 H+ + Adenylosuccinate in the cytosol. IMP:L-aspartate ligase (GDP-forming) (EC 6.3.4.4), encoded by STK_RS01635.
- Adenylosuccinate ⇌ AMP + Fumarate in the cytosol. N6-(1,2-dicarboxyethyl)AMP AMP-lyase (fumarate-forming) (EC 4.3.2.2), encoded by purB [STK_RS01620].
- SAICAR ⇌ H+ + Fumarate + AICAR in the cytosol. 1-(5'-Phosphoribosyl)-5-amino-4-(N-succinocarboxamide)-imidazole AMP-lyase (EC 4.3.2.2), encoded by purB [STK_RS01620].
- 10-Formyltetrahydrofolate + AICAR → Tetrahydrofolate + FAICAR in the cytosol. 10-Formyltetrahydrofolate:5'-phosphoribosyl-5-amino-4-imidazolecarboxamide formyltransferase (EC 2.1.2.3), no gene assigned.
- H2O + IMP ⇌ FAICAR in the cytosol. IMP 1,2-hydrolase (decyclizing) (EC 2.1.2.3, 3.5.4.10), encoded by STK_RS01625.
- ATP + L-Aspartate + 5'-Phosphoribosyl-4-carboxy-5-aminoimidazole → ADP + Phosphate + H+ + SAICAR in the cytosol. 1-(5-Phosphoribosyl)-5-amino-4-carboxyimidazole:L-aspartate ligase (ADP-forming) (EC 6.3.2.6), encoded by purC [STK_RS08350].
- ATP + IDP ⇌ ADP + ITP in the cytosol. ATP:IDP phosphotransferase (EC 2.7.4.6), encoded by ndk [STK_RS01565].
- ATP + dGDP ⇌ ADP + dGTP in the cytosol. ATP:dGDP phosphotransferase (EC 2.7.4.6), encoded by ndk [STK_RS01565].
- H2O + ADPribose → AMP + 2 H+ + ribose-5-phosphate in the cytosol. ADPribose ribophosphohydrolase (EC 3.6.1.-, 3.6.1.13, 3.6.1.21), encoded by STK_RS12405 and STK_RS11890.
- ATP + Sulfate ⇌ PPi + APS in the cytosol. ATP:sulfate adenylyltransferase (EC 2.7.7.4), encoded by sat [STK_RS14070].
- ATP → PPi + H+ + cAMP in the cytosol. ATP diphosphate-lyase (cyclizing; 3',5'-cyclic-AMP-forming) (EC 4.6.1.1), encoded by cyaB [STK_RS01680] or cyaB [STK_RS01680].
- H2O + 2 H+ + Urea → CO2 + 2 NH3 in the cytosol. Urea amidohydrolase (EC 3.5.1.5), encoded by (STK_RS05715 and ureC [STK_RS05710]) or (ureG [STK_RS05695] and STK_RS05705 and STK_RS05690 and STK_RS05700).
- H2O + ATP + L-Glutamine + N-Formyl-GAR → ADP + Phosphate + L-Glutamate + H+ + 5'-Phosphoribosylformylglycinamidine in the cytosol. 5'-Phosphoribosylformylglycinamide:L-glutamine amido-ligase (ADP-forming) (EC 6.3.5.3), encoded by purS [STK_RS08355] and purQ [STK_RS08360] and purL [STK_RS08365].
- ATP + dADP ⇌ ADP + dATP in the cytosol. ATP:dADP phosphotransferase (EC 2.7.4.6), encoded by ndk [STK_RS01565].
- H2O + NAD + IMP → NADH + H+ + XMP in the cytosol. IMP:NAD+ oxidoreductase (EC 1.1.1.205), no gene assigned.
- GTP + trdrd → H2O + dGTP + trdox in the cytosol. 2'-Deoxyguanosine 5'-triphosphate:oxydized-thioredoxin 2'-oxidoreductase (EC 1.17.4.2), no gene assigned.
- ATP + trdrd → H2O + dATP + trdox in the cytosol. 2'-Deoxyadenosine 5'-triphosphate:oxydized-thioredoxin 2'-oxidoreductase (EC 1.17.4.2), no gene assigned.

Genes: STK_RS05410, purB, purE, STK_RS04505, STK_RS11720, STK_RS04475, purF, STK_RS08375, ndk, STK_RS01635, STK_RS02775, STK_RS03135, purC, STK_RS01625, STK_RS12405, STK_RS11890, purD, sat, cyaB, STK_RS05715, ureC, ureG, STK_RS05705, STK_RS05690, STK_RS05700, purM, purS, purQ, purL

Subsystem: Purine metabolism